One subsystem of EMBL GEMs Lactobacillus collinoides DSM 20515 JCM 1123, a genome-scale metabolic model of Lactobacillus collinoides DSM 20515 JCM 1123: 36 reactions.
The model file names no subsystems; reactions are grouped by the subsystem or pathway that their identifiers have in BiGG, VMH, KEGG or MetaCyc, so a group may be only a fragment of its pathway.

1. (R)-Propane-1,2-diol transport via diffusion (extracellular to periplasm)
   (R)-Propane-1,2-diol [extracellular space] <-> (R)-Propane-1,2-diol [periplasm]

2. LalaDgluMdap (tripeptide) transport via diffusion (extracellular to periplasm)
   L-alanine-D-glutamate-meso-2,6-diaminoheptanedioate [extracellular space] <-> L-alanine-D-glutamate-meso-2,6-diaminoheptanedioate [periplasm]

3. N-acetylmuramate transport via diffusion (extracellular to periplasm)
   N-Acetylmuramate [extracellular space] -> N-Acetylmuramate [periplasm]

4. Alpha-ketoglutarate transport via diffusion (extracellular to periplasm)
   2-Oxoglutarate [extracellular space] <-> 2-Oxoglutarate [periplasm]

5. L-alanine transport via diffusion (extracellular to periplasm)
   L-Alanine [extracellular space] <-> L-Alanine [periplasm]

6. GlcNAc-anhMurNAc transport via diffusion (extracellular to periplasm)
   N-Acetyl-D-glucosamine(anhydrous)N-Acetylmuramic acid [extracellular space] <-> N-Acetyl-D-glucosamine(anhydrous)N-Acetylmuramic acid [periplasm]

7. L-aspartate transport via diffusion (extracellular to periplasm)
   L-Aspartate [extracellular space] <-> L-Aspartate [periplasm]

8. Beta-alanine transport via diffusion (extracellular to periplasm)
   Beta-Alanine [extracellular space] <-> Beta-Alanine [periplasm]

9. Calcium (Ca+2) transport via diffusion (extracellular to periplasm), EC 3.6.3.8
   Calcium [extracellular space] <-> Calcium [periplasm]

10. Cadmium (Cd+2) transport via diffusion (extracellular to periplasm)
   Cadmium [extracellular space] <-> Cadmium [periplasm]

11. Citrate transport via diffusion (extracellular to periplasm)
   Citrate [extracellular space] <-> Citrate [periplasm]

12. Chloride (Cl-1) transport via diffusion (extracellular to periplasm)
   Chloride [extracellular space] <-> Chloride [periplasm]

13. L-carnitine transport via diffusion (extracellular to periplasm)
   L-Carnitine [extracellular space] <-> L-Carnitine [periplasm]

14. Copper (Cu+1) transport via diffusion (extracellular to periplasm)
   Cu+ [extracellular space] <-> Cu+ [periplasm]

15. Deoxyribose transport via diffusion extracellular to periplasm
   Deoxyribose [extracellular space] <-> Deoxyribose [periplasm]

16. D-serine transport via diffusion (extracellular to periplasm)
   D-Serine [extracellular space] <-> D-Serine [periplasm]

17. D-galacturonate transport via diffusion (extracellular to periplasm)
   D-Galacturonate [extracellular space] <-> D-Galacturonate [periplasm]

18. Gamma-butyrobetaine transport via diffusion (extracellular to periplasm)
   Gamma-butyrobetaine [extracellular space] <-> Gamma-butyrobetaine [periplasm]

19. D-glucuronat transport via diffusion (extracellular to periplasm)
   D-Glucuronate [extracellular space] <-> D-Glucuronate [periplasm]

20. Glycine transport via diffusion (extracellular to periplasm)
   Glycine [extracellular space] <-> Glycine [periplasm]

21. H2O transport via diffusion (extracellular to periplasm)
   H2O [extracellular space] <-> H2O [periplasm]
   Genes: none (spontaneous)

22. L-histidine transport via diffusion (extracellular to periplasm)
   L-Histidine [extracellular space] <-> L-Histidine [periplasm]

23. Potassium transport via diffusion (extracellular to periplasm)
   Potassium [extracellular space] <-> Potassium [periplasm]

24. Magnesium (Mg+2) transport via diffusion (extracellular to periplasm)
   Magnesium [extracellular space] <-> Magnesium [periplasm]

25. S-methyl-L-methionine transport via diffusion (extracellular to periplasm)
   S-Methyl-L-methionine [extracellular space] <-> S-Methyl-L-methionine [periplasm]

26. Manganese (Mn+2) transport via diffusion (extracellular to periplasm)
   Mn2+ [extracellular space] <-> Mn2+ [periplasm]

27. Ammonia transport via diffusion (extracellular to periplasm)
   Ammonium [extracellular space] <-> Ammonium [periplasm]
   Genes: none (spontaneous)

28. Nickel transport via diffusion (extracellular to periplasm)
   Nickel [extracellular space] <-> Nickel [periplasm]

29. Nitrite transport via diffusion (extracellular to periplasm)
   Nitrite [extracellular space] <-> Nitrite [periplasm]

30. Phosphate transport via diffusion (extracellular to periplasm)
   Phosphate [extracellular space] <-> Phosphate [periplasm]

31. Putrescine transport via diffusion (extracellular to periplasm)
   Putrescine [extracellular space] <-> Putrescine [periplasm]

32. Shikimate transport via diffusion (extracellular to periplasm)
   Shikimate [extracellular space] <-> Shikimate [periplasm]

33. Spermidine transport via diffusion (extracellular to periplasm)
   Spermidine [extracellular space] <-> Spermidine [periplasm]

34. D-xylose transport via diffusion (extracellular to periplasm)
   D-Xylose [extracellular space] <-> D-Xylose [periplasm]

35. L-xylulose transport via diffusion (extracellular to periplasm)
   L-Xylulose [extracellular space] <-> L-Xylulose [periplasm]

36. Zinc (Zn+2) transport via diffusion (extracellular to periplasm)
   Zinc [extracellular space] <-> Zinc [periplasm]

Subsystem: Transport, Outer Membrane Porin